Propanoate degradation in Halarcobacter ebronensis

Class: Organic acid metabolism. Proteins placed by automatic annotation (unreviewed entries).

Member: aconitate hydratase (EC 4.2.1.3); 2-methylisocitrate dehydratase (EC 4.2.1.99). Genes: CRV07_08535 (A0A4Q1AND9)
  citrate = D-threo-isocitrate [RHEA:10336]
  (2S,3R)-3-hydroxybutane-1,2,3-tricarboxylate = 2-methyl-cis-aconitate + H2O [RHEA:17941]
Member: methylisocitrate lyase (EC 4.1.3.30). Genes: prpB (CRV07_13795, A0A4Q1AFS1)
  (2S,3R)-3-hydroxybutane-1,2,3-tricarboxylate = pyruvate + succinate [RHEA:16809]
